MapMan bin: Chromatin organisation > DNA homeostasis > DNA exonuclease (NEN)
Species: Manihot esculenta
Database: MapMan bin assignment (MapMan store resource 540)
Identifier: 12.6.3
Parent bin: Chromatin organisation > DNA homeostasis

Genes assigned to this bin (3):
- LOC110600602 (protein NEN1)
- LOC110616846 (protein NEN1)
- LOC110628845 (protein NEN4)
